# Sulfur relay system - Acinetobacter wuhouensis
KEGG pathway awu04122
Organism: Acinetobacter wuhouensis (Prokaryotes > Bacteria > other Gammaproteobacteria > Acinetobacter)
Derived from the reference map by orthology, which does not show that the pathway is active here.
Class: Genetic Information Processing > Folding, sorting and degradation

Interactions and regulation (reference wiring, genes placed by orthology):
Key: -> activation, -| inhibition, => induced expression, =| repressed expression, --- binding, -+- dissociation, ..> indirect effect, -/- lost interaction, ... state change.
BEN71_09510 [iscS] -> BEN71_01135 [TST]
BEN71_09510 [iscS] -> tusA/BEN71_08545 [tusA]
tusA/BEN71_08545 [tusA] -> tusD
tusD -> tusE
tusE -> mnmA (binding/association)
BEN71_09510 [iscS] -> BEN71_12110 [moeB]

Genes:
BEN71_09510: IscS subfamily cysteine desulfurase [K04487; EC 2.8.1.7]
BEN71_01135: sulfurtransferase [K01011; EC 2.8.1.1, 2.8.1.2]
BEN71_08545: sulfurtransferase TusA family protein [K04085; EC 2.8.1.-]
tusA (BEN71_16990): sulfurtransferase TusA [K04085; EC 2.8.1.-]
tusD (BEN71_09605): sulfurtransferase complex subunit TusD [K07235; EC 2.8.1.-]
tusE (BEN71_09590): TusE/DsrC/DsvC family sulfur relay protein [K11179; EC 2.8.1.-]
mnmA (BEN71_07445): tRNA 2-thiouridine(34) synthase MnmA [K00566; EC 2.8.1.13]
BEN71_06720: molybdenum cofactor biosynthesis protein MoaE [K03635; EC 2.8.1.12]
moaA (BEN71_06710): GTP 3',8-cyclase MoaA [K03639; EC 4.1.99.22]
BEN71_12110: HesA/MoeB/ThiF family protein [K21029; EC 2.7.7.80]
BEN71_06725: bifunctional molybdenum cofactor biosynthesis protein MoaC/MoaB [K03637; EC 4.6.1.17]
thiS (BEN71_08530): sulfur carrier protein ThiS [K03154]
